DTTP biosynthesis in Novosphingobium mathurense

Class: Pyrimidine metabolism. Proteins placed by automatic annotation (unreviewed entries).

Member: thymidylate synthase (EC 2.1.1.45). Genes: thyA (SAMN06295987_1011121, A0A1U6H2N0)
  dUMP + (6R)-5,10-methylene-5,6,7,8-tetrahydrofolate = 7,8-dihydrofolate + dTMP [RHEA:12104]
